Isopentenyl diphosphate biosynthesis via mevalonate pathway in Elaphomyces granulatus

Class: Isoprenoid biosynthesis. Proteins placed by automatic annotation (unreviewed entries).

Sub-pathway: isopentenyl diphosphate from (R)-mevalonate
Step 1 of 3: mevalonate kinase (EC 2.7.1.36). Genes: Egran_04451 (A0A232LUF7)
  (R)-mevalonate + ATP = (R)-5-phosphomevalonate + ADP + H(+) [RHEA:17065]
Step 2 of 3: phosphomevalonate kinase (EC 2.7.4.2). Genes: Egran_04556 (A0A232LU87)
  (R)-5-phosphomevalonate + ATP = (R)-5-diphosphomevalonate + ADP [RHEA:16341]
Step 3 of 3: diphosphomevalonate decarboxylase (EC 4.1.1.33). Genes: Egran_02473 (A0A232M074)
  (R)-5-diphosphomevalonate + ATP = isopentenyl diphosphate + ADP + CO2 + phosphate [RHEA:23732]

Not placed at a step:
Member: adenine phosphoribosyltransferase (EC 2.4.2.7). Genes: Egran_06331 (A0A232LP09)
  AMP + diphosphate = 5-phospho-alpha-D-ribose 1-diphosphate + adenine [RHEA:16609]
